CTP biosynthesis via de novo pathway in Chryseobacterium elymi

Class: Pyrimidine metabolism. Proteins placed by automatic annotation (unreviewed entries).

Sub-pathway: UDP from UMP (UMPK route)
Step 1 of 1: UMP kinase (EC 2.7.4.22). Genes: pyrH (DRF60_08965, A0A3D9DKL0)
  UMP + ATP = UDP + ADP [RHEA:24400]

Sub-pathway: CTP from UDP
Step 2 of 2: CTP synthase (glutamine hydrolyzing) (EC 6.3.4.2). Genes: pyrG (DRF60_12480, A0A3D9DHA0)
  UTP + L-glutamine + ATP + H2O = CTP + L-glutamate + ADP + phosphate + 2 H(+) [RHEA:26426]
  UTP + NH4(+) + ATP = CTP + ADP + phosphate + 2 H(+) [RHEA:16597]
  L-glutamine + H2O = L-glutamate + NH4(+) [RHEA:15889]
